Sphingolipid catabolism

Organism: Saccharomyces cerevisiae
Source: Reactome R-SCE-9845614; GO: sphingolipid catabolic process (GO:0030149)

Inferred computationally, by protein orthology, from the curated human pathway; names of forms and residue numbers follow that pathway's proteins.

Part of: Sphingolipid metabolism

PMID: 20919643

Steps, following the curated links (steps without a link are placed after those that make their inputs):

Step 1: PXLP-SGPL1 cleaves sphingoid-1-phosphates
Reaction: S1P,SPAP -> PETA + HXAL,HD2NAL
Compartment: cytosol
Catalyst: DPL1 {N6-pyridoxal phosphate-L-lysine at 353} [endoplasmic reticulum membrane], sphinganine-1-phosphate aldolase activity (EC 4.1.2.27)
Where:
  S1P,SPAP = any of C18-S1P, SPAP
  C18-S1P = sphingosine 1-phosphate(1-)
  SPAP = sphinganine 1-phosphate(1-)
  PETA = O-phosphoethanolamine
  HXAL,HD2NAL = any of HXAL, HD2NAL
  HXAL = hexadecanal
  HD2NAL = trans-hexadec-2-enal
PMID: 18558101, 11018465, 30090628, 30635364
Follows, from another pathway: SPHK1 phosphorylates sphingoid (in Sphingolipid de novo biosynthesis); SPHK2 phosphorylates sphingoid (in Sphingolipid de novo biosynthesis)
Next: step 3, step 2, step 4

Step 2: ALDH3B2 oxidises HXAL to PALM
Reaction: HXAL [lipid droplet] + H2O [cytosol] + NAD [cytosol] -> H+ [cytosol] + NADH [cytosol] + PALM [lipid droplet]
Catalyst: ALDH3B2 (HFD1) [lipid droplet], aldehyde dehydrogenase [NAD(P)+] activity (EC 1.2.1.5)
Where:
  PALM = hexadecanoate
  ALDH3B2 (HFD1): with S-geranylgeranyl-L-cysteine at 382
PMID: 23721920, 25286108

Step 3: ALDH3B1 oxidises HXAL to PALM
Reaction: HXAL + H2O + NAD -> H+ + PALM + NADH
Compartment: cytosol
Catalyst: ALDH3B1 (HFD1) {S-palmitoyl-L-cysteine at 463, S-geranylgeranyl-L-cysteine at 465} [plasma membrane], aldehyde dehydrogenase [NAD(P)+] activity (EC 1.2.1.5)
PMID: 23721920, 20699116, 17382292

Step 4: ALDH3A2-1 oxidises HD2NAL to PALM
Reaction: H2O + HD2NAL + NAD -> H+ + PALM + NADH
Compartment: cytosol
Catalyst: ALDH3A2-1 dimer [endoplasmic reticulum membrane], aldehyde dehydrogenase (NAD+) activity (EC 1.2.1.3)
Where:
  ALDH3A2-1 dimer = complex of 2 ALDH3A2-1 (HFD1)
PMID: 19965611, 22633490, 8528251, 11306053, 17510064, 9133646, 9829906

Step 5: SGPP1,2 dephosphorylate sphingoid-1-phosphates
Reaction: H2O [cytosol] + S1P [cytoplasm] -> Pi [cytosol] + SPG [cytosol]
Catalyst: SGPP [endoplasmic reticulum membrane], sphingosine-1-phosphate phosphatase activity
Where:
  S1P = sphingoid 1-phosphate(1-)
  SPG = sphingoid base(1+)
  SGPP = any of Homologues of SGPP1, YSR3(1-399)
  Homologues of SGPP1 = any of YSR3(1-441), LCB3
PMID: 12815058, 16782891, 12411432
Follows, from another pathway: SPHK1 phosphorylates sphingoid (in Sphingolipid de novo biosynthesis); SPHK2 phosphorylates sphingoid (in Sphingolipid de novo biosynthesis)

Step 6: PLPP1 dephosphorylates extracellular sphingosine-1-phosphate
Reaction: C18-S1P [extracellular region] + H2O [extracellular region] -> Pi [extracellular region] + sphingosine [cytoplasm]
Catalyst: Homologues of PLPP1 [plasma membrane], sphingosine-1-phosphate phosphatase activity
Where:
  Homologues of PLPP1 = any of LPP1(1-284), DPP1(1-284)
PMID: 25814022, 9705349, 17379599
Follows, from another pathway: ABCC1,ABCG2 transport C18-S1P to extracellular region (in Sphingolipid de novo biosynthesis)

Step 7: PLPP1,2,3 dephosphorylate cytosolic sphingosine-1-phosphate
Reaction: C18-S1P [cytosol] + H2O [cytosol] -> Pi [cytosol] + sphingosine [cytoplasm]
Catalyst: LPP [plasma membrane], sphingosine-1-phosphate phosphatase activity
Where:
  LPP = any of Homologues of PLPP1, Homologues of PLPP2, Homologues of PLPP3
  Homologues of PLPP2 = any of LPP1(1-288), DPP1(1-288)
  Homologues of PLPP3 = any of LPP1(1-311), DPP1(1-311)
PMID: 25814022, 9705349, 32887262
Follows, from another pathway: SPHK1 phosphorylates sphingoid (in Sphingolipid de novo biosynthesis); SPHK2 phosphorylates sphingoid (in Sphingolipid de novo biosynthesis)
Leads on, in another pathway, to: SPHK2 phosphorylates sphingoid (in Sphingolipid de novo biosynthesis); SPHK1 phosphorylates sphingoid (in Sphingolipid de novo biosynthesis)

Step 8: ACER3 hydrolyzes phytoceramide
Reaction: phytoceramide-C16 [endoplasmic reticulum membrane] + H2O [cytosol] -> RCOO- [cytosol] + phytosphingosine [cytosol]
Catalyst: ACER3:Ca2+:Zn2+ [endoplasmic reticulum membrane], N-acylsphingosine amidohydrolase activity (EC 3.5.1.23)
Where:
  phytoceramide-C16 = N-acylphytosphingosine
  RCOO- = fatty acid anion
  ACER3:Ca2+:Zn2+ = complex of Ca2+, Zn2+, YDC1
PMID: 11356846, 18619555, 26286360, 32498325, 31817238, 20068046, 30575723

Genes (7): DPL1, DPP1, HFD1, LCB3, LPP1, YDC1, YSR3